Organism: Legionella londiniensis. Proteins placed by automatic annotation (unreviewed entries).

Sub-pathway: menaquinol from 1,4-dihydroxy-2-naphthoate
Step 2 of 2: demethylmenaquinone methyltransferase (EC 2.1.1.163); 2-methoxy-6-polyprenyl-1,4-benzoquinol methylase (EC 2.1.1.201). Genes: ubiE (Llon_1951, A0A0W0VI33)
  a 2-demethylmenaquinol + S-adenosyl-L-methionine = a menaquinol + S-adenosyl-L-homocysteine + H(+) [RHEA:42640]
  a 2-methoxy-6-(all-trans-polyprenyl)benzene-1,4-diol + S-adenosyl-L-methionine = a 5-methoxy-2-methyl-3-(all-trans-polyprenyl)benzene-1,4-diol + S-adenosyl-L-homocysteine + H(+) [RHEA:28286]

Pathway: menaquinone biosynthesis (quinol/quinone metabolism) in Legionella londiniensis.
